2584944.3 (emmamglass/ProbioticsAndWomensHealth): Valine, leucine and isoleucine degradation
Organism: Sutterella faecalis
13 reactions and 9 genes.
The model file names no subsystems; reactions are grouped by the subsystem or pathway that their identifiers have in BiGG, VMH, KEGG or MetaCyc, so a group may be only a fragment of its pathway.
Identifiers like sld:T261_0279 are KEGG genes, often of other species, which seem to stand in for this genome's matching genes.

1. (S)-Methylmalonate semialdehyde:NAD+ oxidoreductase, EC 1.2.1.3
   3-Oxo-2-methylpropanoate + H2O + NAD <=> NADH + 2 H+ + Methylmalonate  (cytosol)
   Genes: sld:T261_0279 or sutk:FG381_02705 or sutk:FG381_04580

2. Valine Transaminase, EC 2.6.1.42, 2.6.1.6
   2-Oxoglutarate + L-Valine <=> L-Glutamate + 3-Methyl-2-oxobutanoate  (cytosol)
   Genes: sutk:FG381_03210

3. Isoleucine Transaminase, EC 2.6.1.42
   L-Isoleucine + 2-Oxoglutarate <=> 3MOP + L-Glutamate  (cytosol)
   Genes: sutk:FG381_03210

4. BRANCHED-CHAINAMINOTRANSFERLEU-RXN, EC 2.6.1.42, 2.6.1.6, 2.6.1.67
   L-Leucine + 2-Oxoglutarate <=> 4MOP + L-Glutamate  (cytosol)
   Genes: sutk:FG381_03210

5. 3-methyl-2-oxobutanoate dehydrogenase, 4-Methyl-2-oxopentanoate transforming, EC 1.2.4.4
   TPP + H+ + 4MOP <=> 3-Methyl-1-hydroxybutyl-TPP + CO2  (cytosol)
   Genes: phm:PSMK_10410

6. 3-methyl-2-oxobutanoate dehydrogenase, 3-Methyl-2-oxopentanoate transforming, EC 1.2.4.4
   TPP + H+ + 3MOP <=> 2-Methyl-1-hydroxybutyl-TPP + CO2  (cytosol)
   Genes: phm:PSMK_10410

7. 3-methyl-2-oxobutanoate dehydrogenase, EC 1.2.4.4
   TPP + H+ + 3-Methyl-2-oxobutanoate <=> CO2 + 2-Methyl-1-hydroxypropyl-TPP  (cytosol)
   Genes: phm:PSMK_10410

8. 3-methyl-2-oxobutanoate dehydrogenase, 2-Methyl-1-hydroxypropyl-ThPP transforming, EC 1.2.4.4
   2-Methyl-1-hydroxypropyl-TPP + Lipoamide <=> TPP + S-(2-Methylpropionyl)-dihydrolipoamide  (cytosol)
   Genes: phm:PSMK_10410

9. Isovaleryl-Coa Dehydrogenase, EC 1.3.8.4, 1.3.99.10, 1.3.99.3
   Isovaleryl-CoA + FAD <=> Dimethylacryloyl-CoA + FADH2  (cytosol)
   Genes: bts:Btus_1728

10. Enoyl-Coa Hydratase, 3-Hydroxyisovaleryl-Coa Forming, EC 4.2.1.17
   H2O + Dimethylacryloyl-CoA <=> 3-Hydroxyisovaleryl-CoA  (cytosol)
   Genes: dex:HWD60_13890 or zdf:AN401_12610

11. 3-Hydroxy-2-methylpropanoate:NAD+ oxidoreductase, EC 1.1.1.31, 1.1.1.35
   (2R)-3-hydroxy-2-methylpropanoate + NAD <=> (2S)-2-methyl-3-oxopropanoate + NADH + H+  (cytosol)
   Genes: sutk:FG381_09635

12. (S)-3-Hydroxyisobutyryl-CoA hydro-lyase, EC 4.2.1.17
   Methacrylyl-CoA + H2O <=> (S)-3-Hydroxyisobutyryl-CoA  (cytosol)
   Genes: dex:HWD60_13890 or zdf:AN401_12610

13. Unsaturated Acyl-Coa Hydratase, EC 4.2.1.17
   2-methyl-3-hydroxy-butyryl-CoA <=> Tiglyl-CoA + H2O  (cytosol)
   Genes: dex:HWD60_13890 or zdf:AN401_12610

Genes: sld:T261_0279, sutk:FG381_02705, sutk:FG381_04580, sutk:FG381_03210, bts:Btus_1728, phm:PSMK_10410, sutk:FG381_09635, dex:HWD60_13890, zdf:AN401_12610